DTDP-L-rhamnose biosynthesis in Oceanisphaera profunda

Class: Carbohydrate biosynthesis. Proteins placed by automatic annotation (unreviewed entries).

Member: dTDP-4-dehydrorhamnose 3,5-epimerase (EC 5.1.3.13). Genes: CBP31_03290 (A0A1Y0D3T5), CBP31_03410 (A0A1Y0D3V5)
  dTDP-4-dehydro-6-deoxy-alpha-D-glucose = dTDP-4-dehydro-beta-L-rhamnose [RHEA:16969]
Member: dTDP-4-dehydrorhamnose reductase (EC 1.1.1.133). Genes: CBP31_03420 (A0A1Y0D3K7)
  dTDP-beta-L-rhamnose + NADP(+) = dTDP-4-dehydro-beta-L-rhamnose + NADPH + H(+) [RHEA:21796]
